Organism: Marchantia polymorpha
Source: MpolymorphaCyc enzyme list, placed on PMN pathways by enzyme name (computationally predicted pathway/genome database)

Steps:
1. glyoxylate + L-alanine <=> glycine + pyruvate (EC 2.6.1.44)
   enzyme: serine--pyruvate aminotransferase, encoded by Mapoly0013s0051, Mapoly0001s0436, Mapoly0066s0091, Mapoly0041s0090, Mapoly0025s0002

Genes (5): Mapoly0013s0051, Mapoly0001s0436, Mapoly0066s0091, Mapoly0041s0090, Mapoly0025s0002

This is the pathway glycine biosynthesis III

Identifier: GLYSYN-ALA-PWY
Pathway class: Glycine Biosynthesis
Evidence in the reference record: computational

Summary (from the reference record of this pathway):
General Background

Saccharomyces cerevisiae can biosynthesize glycine via three different pathways.

When the cells are grown with glucose as the carbon source, two alternative pathways operate. In one pathway L-threonine aldolase, encoded by GLY1, produces glycine from L-threonine (which is produced from the glycolytic intermediate oxaloacetate) (see glycine biosynthesis IV). In the other pathway glycine is formed from L-serine (a product of 3-phospho-D-glycerate, another glycolytic intermediate) via two serine hydroxymethyltransferases - a cytosolic enzyme (SHMT2) and a mitochondrial enzyme (SHMT1) (see glycine biosynthesis I). The two isoforms are reported to work in opposite directions, depending on the culture conditions [PMID 9398220].

When the cells are grown with a non-fermentable carbon source, such as ethanol and acetate, glycine is produced from glyoxylate, a product of the glyoxylate cycle, by the enzyme alanine--glyoxylate aminotransferase 1 (see glycine biosynthesis III).

About This Pathway

alanine--glyoxylate aminotransferase 1 is one of three different enzymes used for glycine synthesis in Saccharomyces cerevisiae. This enzyme is active only during growth on non-fermentable carbon sources, and enables Saccharomyces cerevisiae to grow on ethanol as sole carbon source, by alleviating the need for glycolytic intermediates as the precursors for glycine [PMID 14745783].

Alanine--glyoxylate transaminase is widely distributed, and has been documented in archaea, bacteria and eukaryota.
